2-deoxy-D-ribose 1-phosphate degradation in Syntrophothermus lipocalidus DSM 12680

Class: Carbohydrate degradation. Proteins placed by automatic annotation (unreviewed entries).

Sub-pathway: D-glyceraldehyde 3-phosphate and acetaldehyde from 2-deoxy-alpha-D-ribose 1-phosphate
Step 2 of 2: deoxyribose-phosphate aldolase (EC 4.1.2.4). Genes: deoC (Slip_1634, D7CNV8)
  2-deoxy-D-ribose 5-phosphate = D-glyceraldehyde 3-phosphate + acetaldehyde [RHEA:12821]
